# Aminoacyl-tRNA biosynthesis - Chlamydia abortus AB7
KEGG pathway cabo00970
Organism: Chlamydia abortus AB7 (Prokaryotes > Bacteria > Chlamydiota > Chlamydia)
Genes are placed on KEGG's reference pathway by orthology. The organism may not use every step.
Class: Genetic Information Processing > Translation

## Reactions
* L-Asparaginyl-tRNA(Asn) => L-Aspartyl-tRNA(Asn). L-Asparaginyl-tRNA(Asn) + L-Glutamate + Orthophosphate + ADP <=> L-Aspartyl-tRNA(Asn) + L-Glutamine + ATP + H2O (R04212, EC 6.3.5.6). Catalysed by aspartyl-tRNA(Asn)/glutamyl-tRNA(Gln) amidotransferase subunit A: gatA (AB7_3211); aspartyl-tRNA(Asn)/glutamyl-tRNA(Gln) amidotransferase subunit B: gatB (AB7_3221); aspartyl-tRNA(Asn)/glutamyl-tRNA(Gln) amidotransferase subunit C: gatC (AB7_3201).
* Glutaminyl-tRNA => L-Glutamyl-tRNA(Gln). Glutaminyl-tRNA + L-Glutamate + Orthophosphate + ADP <=> L-Glutamyl-tRNA(Gln) + L-Glutamine + ATP + H2O (R03905, EC 6.3.5.7). Catalysed by aspartyl-tRNA(Asn)/glutamyl-tRNA(Gln) amidotransferase subunit A: gatA; aspartyl-tRNA(Asn)/glutamyl-tRNA(Gln) amidotransferase subunit B: gatB; aspartyl-tRNA(Asn)/glutamyl-tRNA(Gln) amidotransferase subunit C: gatC.
* L-Glutamate => L-Glutamyl-tRNA(Glu). tRNA(Glu) + L-Glutamate + ATP <=> L-Glutamyl-tRNA(Glu) + Diphosphate + AMP (R05578, EC 6.1.1.17). Catalysed by glutamyl-tRNA synthetase: gltX (AB7_1991).

## Other genes on the map
* tRNA-Ala (AB7_0041): tRNA-Ala [K14218]
* tRNA-Ala (AB7_6311): tRNA-Ala [K14218]
* tRNA-Arg (AB7_1691): tRNA-Arg [K14219]
* tRNA-Arg (AB7_4091): tRNA-Arg [K14219]
* tRNA-Arg (AB7_0231): tRNA-Arg [K14219]
* tRNA-Arg (AB7_10441): tRNA-Arg [K14219]
* tRNA-Asn (AB7_6851): tRNA-Asn [K14220]
* tRNA-Asp (AB7_5641): tRNA-Asp [K14221]
* tRNA-Cys (AB7_9221): tRNA-Cys [K14222]
* tRNA-Gln (AB7_8711): tRNA-Gln [K14223]
* tRNA-Glu (AB7_0481): tRNA-Glu [K14224]
* tRNA-Gly (AB7_0531): tRNA-Gly [K14225]
* tRNA-Gly (AB7_9781): tRNA-Gly [K14225]
* tRNA-His (AB7_9441): tRNA-His [K14226]
* tRNA-Ile (AB7_6301): tRNA-Ile [K14227]
* tRNA-Leu (AB7_0931): tRNA-Leu [K14228]
* tRNA-Leu (AB7_1291): tRNA-Leu [K14228]
* tRNA-Leu (AB7_7851): tRNA-Leu [K14228]
* tRNA-Leu (AB7_1641): tRNA-Leu [K14228]
* tRNA-Leu (AB7_1741): tRNA-Leu [K14228]
* tRNA-Lys (AB7_0471): tRNA-Lys [K14229]
* tRNA-Met (AB7_6501): tRNA-Met [K14230]
* tRNA-Met (AB7_6511): tRNA-Met [K14230]
* tRNA-Met (AB7_7481): tRNA-Met [K14230]
* tRNA-Phe (AB7_2131): tRNA-Phe [K14231]
* tRNA-Pro (AB7_4631): tRNA-Pro [K14232]
* tRNA-Pro (AB7_10781): tRNA-Pro [K14232]
* tRNA-Ser (AB7_1371): tRNA-Ser [K14233]
* tRNA-Ser (AB7_2221): tRNA-Ser [K14233]
* tRNA-Ser (AB7_3331): tRNA-Ser [K14233]
* tRNA-Ser (AB7_8181): tRNA-Ser [K14233]
* tRNA-Thr (AB7_0441): tRNA-Thr [K14234]
* tRNA-Thr (AB7_5691): tRNA-Thr [K14234]
* tRNA-Thr (AB7_7441): tRNA-Thr [K14234]
* tRNA-Trp (AB7_7421): tRNA-Trp [K14235]
* tRNA-Tyr (AB7_5701): tRNA-Tyr [K14236]
* tRNA-Val (AB7_8261): tRNA-Val [K14237]
* tRNA-Val (AB7_5651): tRNA-Val [K14237]
